# Carotenoid biosynthesis - Paludibaculum fermentans
KEGG pathway pfer00906
Organism: Paludibaculum fermentans (Prokaryotes > Bacteria > Acidobacteriota > Paludibaculum)
Genes are placed on KEGG's reference pathway by orthology. The organism may not use every step.
Class: Metabolism > Metabolism of terpenoids and polyketides

## Reactions
- Geranylgeranyl diphosphate => Prephytoene diphosphate. 2 Geranylgeranyl diphosphate <=> Diphosphate + Prephytoene diphosphate (R02065, EC 2.5.1.32). Catalysed by 15-cis-phytoene synthase: IRI77_14415.
- Prephytoene diphosphate => 15-cis-Phytoene. Prephytoene diphosphate <=> Diphosphate + 15-cis-Phytoene (R04218, EC 2.5.1.32). Catalysed by 15-cis-phytoene synthase: IRI77_14415.
- Prephytoene diphosphate => 15-cis-Phytoene. Prephytoene diphosphate <=> all-trans-Phytoene + Diphosphate (R07270, EC 2.5.1.32). Catalysed by 15-cis-phytoene synthase: IRI77_14415.
